Receptor: ACVRL1
Organism: Ovis aries

Ligands in cell-cell communication lists:
1. BMP10: listed by ConnectomeDB2025; inferred from the human pair; PMID 17068149, 22718755, 32238803
2. BMP6: listed by ConnectomeDB2025; inferred from the human pair; PMID 10504300
3. GDF2: listed by ConnectomeDB2025; inferred from the human pair; PMID 15851468, 17068149, 17311849, 19956691, 22718755, 23029472, 32238803
4. GDF9 (Growth/differentiation factor 9): listed by ConnectomeDB2025; inferred from the human pair; PMID 14684852
5. TGFB1 (Transforming growth factor beta-1 proprotein): listed by ConnectomeDB2025; inferred from the human pair; PMID 10716993
6. TGFB3: listed by ConnectomeDB2025; inferred from the human pair; PMID 10187774